Organism: Prochlorococcus marinus MIT 9313, genome GCF_000011485.1 (Cyanobacteriota); 11 of 11 orthologous groups of one pathway present.

- MurA, UDP-N-acetylglucosamine enolpyruvyl transferase (COG0766; EC 2.5.1.7): AKG35_RS01770 (WP_011129711.1, 434 aa)
- MurB, UDP-N-acetylmuramate dehydrogenase (COG0812; 1.3.1.98): AKG35_RS00130 (WP_011129405.1, 307 aa)
- MurC, UDP-N-acetylmuramate-alanine ligase (COG0773; EC 6.3.2.8): AKG35_RS00135 (WP_011129406.1, 488 aa)
- MurD, UDP-N-acetylmuramoylalanine-D-glutamate ligase (COG0771; EC 6.3.2.9): AKG35_RS07655 (WP_011130802.1, 460 aa)
- MurE, UDP-N-acetylmuramyl tripeptide synthase (COG0769; EC 6.3.2.13): AKG35_RS01220 (WP_011129609.1, 507 aa)
- MurF, UDP-N-acetylmuramyl pentapeptide synthase (COG0770; EC 6.3.2.10): AKG35_RS02140 (WP_011129780.1, 465 aa)
- Rfe, UDP-N-acetylmuramyl pentapeptide phosphotransferase/UDP-N-acetylglucosamine-1-phosphate transferase (COG0472; EC 2.7.8.13): AKG35_RS09880 (WP_011131213.1, 381 aa), AKG35_RS12060 (WP_011131628.1, 373 aa)
- MurG, UDP-N-acetylglucosamine:LPS N-acetylglucosamine transferase (COG0707; EC 2.4.1.227): AKG35_RS11185 (WP_011131465.1, 361 aa)
- MurI, Glutamate racemase (COG0796; EC 5.1.1.3): AKG35_RS02100 (WP_011129772.1, 268 aa)
- DdlA, D-alanine-D-alanine ligase (COG1181; EC 6.3.2.4): AKG35_RS01720 (WP_011129701.1, 353 aa)
- Alr, Alanine racemase (COG0787; EC 5.1.1.1): AKG35_RS09430 (WP_011131130.1, 398 aa)

Pathway or system: Mureine biosynthesis.
